Biosynthesis of various plant secondary metabolites - Variovorax paradoxus B4
KEGG pathway vpd00999
Organism: Variovorax paradoxus B4 (Prokaryotes > Bacteria > Betaproteobacteria > Variovorax)
Projected from a reference pathway through KEGG orthologs, so not all of it need apply to this organism.
Class: Metabolism > Biosynthesis of other secondary metabolites

Reactions:
- L-Methionine => S-Adenosyl-L-methionine. Orthophosphate + Diphosphate + S-Adenosyl-L-methionine <=> ATP + L-Methionine + H2O (R00177, EC 2.5.1.6). Catalysed by S-adenosylmethionine synthetase: metK (VAPA_1c11860).
- cis-beta-D-Glucosyl-2-hydroxycinnamate => cis-2-Hydroxycinnamate. cis-beta-D-Glucosyl-2-hydroxycinnamate + H2O <=> cis-2-Hydroxycinnamate + D-Glucose (R04998, EC 3.2.1.21). Catalysed by beta-glucosidase: bglX (VAPA_1c32140).
- 3-Dehydroshikimate => 3,5-Dehydroshikimate. 3-Dehydroshikimate + NADP+ <=> 3,5-Dehydroshikimate + NADPH + H+ (R12885, EC 1.1.1.25). Catalysed by shikimate dehydrogenase: aroE (VAPA_1c09870).
